TRNA-queuosine biosynthesis in Brachybacterium vulturis

Class: tRNA modification. Proteins placed by automatic annotation (unreviewed entries).

Member: tRNA-guanosine(34) preQ1 transglycosylase (EC 2.4.2.29). Genes: tgt (CFK38_05330, A0A291GSE2)
  7-aminomethyl-7-carbaguanine + guanosine(34) in tRNA = 7-aminomethyl-7-carbaguanosine(34) in tRNA + guanine [RHEA:24104]
